Pathway: Monobactam biosynthesis - Phycicoccus endophyticus
KEGG pathway pei00261
Organism: Phycicoccus endophyticus (Prokaryotes > Bacteria > Actinomycetota > Phycicoccus)
Projected from a reference pathway through KEGG orthologs, so not all of it need apply to this organism.
Class: Metabolism > Biosynthesis of other secondary metabolites

Monobactams are beta-lactam antibiotics containing a monocyclic beta-lactam nucleus, which is structurally different from penicillin and cephalosporin core structures with another fused ring. This diagram shows biosynthesis of nocardicin A, a naturally occurring monobactam, via the pentapeptide formed by condensation of L-4-hydroxyphenylglycine (L-pHPG), L-arginine and L-serine. Other naturally occurring monobactams are also shown but the biosynthetic pathway is not yet fully characterized. Sulfazecin and other 3-aminomonobactamic acid derivatives are derived from serine or threonine, and tabtoxinine-beta-lactam is a phytotoxin. Aztreonam, a synthetic monobactam originally isolated as SQ 26,180 from Chromobacterium violaceum, is the first clinically used monobactam.

## Reactions
L-Aspartate => 4-Phospho-L-aspartate. ATP + L-Aspartate <=> ADP + 4-Phospho-L-aspartate (R00480, EC 2.7.2.4). Catalysed by aspartate kinase: H9L10_11840.
Sulfate => Adenylyl sulfate. ATP + Sulfate <=> Diphosphate + Adenylyl sulfate (R00529, EC 2.7.7.4). Catalysed by sulfate adenylyltransferase subunit 1: H9L10_02225; sulfate adenylyltransferase subunit 2: cysD (H9L10_02220); sulfate adenylyltransferase: cysC (H9L10_02215).
Pyruvate + L-Aspartate 4-semialdehyde => (2S,4S)-4-Hydroxy-2,3,4,5-tetrahydrodipicolinate. L-Aspartate 4-semialdehyde + Pyruvate <=> (2S,4S)-4-Hydroxy-2,3,4,5-tetrahydrodipicolinate + H2O (R10147, EC 4.3.3.7). Catalysed by 4-hydroxy-tetrahydrodipicolinate synthase: dapA (H9L10_04130).
(2S,4S)-4-Hydroxy-2,3,4,5-tetrahydrodipicolinate => 2,3,4,5-Tetrahydrodipicolinate. 2,3,4,5-Tetrahydrodipicolinate + NAD+ + H2O <=> (2S,4S)-4-Hydroxy-2,3,4,5-tetrahydrodipicolinate + NADH + H+ (R04198, EC 1.17.1.8). Catalysed by 4-hydroxy-tetrahydrodipicolinate reductase: H9L10_04090.
(2S,4S)-4-Hydroxy-2,3,4,5-tetrahydrodipicolinate => 2,3,4,5-Tetrahydrodipicolinate. 2,3,4,5-Tetrahydrodipicolinate + NADP+ + H2O <=> (2S,4S)-4-Hydroxy-2,3,4,5-tetrahydrodipicolinate + NADPH + H+ (R04199, EC 1.17.1.8). Catalysed by 4-hydroxy-tetrahydrodipicolinate reductase: H9L10_04090.

## Other genes on the map
H9L10_04410: aspartate-semialdehyde dehydrogenase [K00133; EC 1.2.1.11]
H9L10_11835: aspartate-semialdehyde dehydrogenase [K00133; EC 1.2.1.11]
